Beta-carotene biosynthesis in Rhizoclosmatium globosum

Class: Carotenoid biosynthesis. Proteins placed by automatic annotation (unreviewed entries).

Member: lycopene beta-cyclase (EC 5.5.1.19); 15-cis-phytoene synthase (EC 2.5.1.32). Genes: BCR33DRAFT_711317 (A0A1Y2D0U6)
  gamma-carotene = all-trans-beta-carotene [RHEA:32239]
  all-trans-lycopene = gamma-carotene [RHEA:32219]
  2 (2E,6E,10E)-geranylgeranyl diphosphate = 15-cis-phytoene + 2 diphosphate [RHEA:34475]
